23S rRNA modification in Morococcus cerebrosus CIP 81.93

Genome GCF_022749515.1 (Betaproteobacteria); 8 of 12 orthologous groups present.

- RlmE, 23S rRNA U2552 (ribose-2'-O)-methylase RlmE/FtsJ (COG0293; EC 2.1.1.166): MON37_RS04780 (WP_003762741.1, 206 aa)
  uridine(2552) in 23S rRNA + S-adenosyl-L-methionine = 2'-O-methyluridine(2552) in 23S rRNA + S-adenosyl-L-homocysteine + H(+)
- RlmH, 23S rRNA pseudoU1915 N3-methylase RlmH (COG1576; EC 2.1.1.177): MON37_RS11535 (WP_009312525.1, 156 aa)
  pseudouridine(1915) in 23S rRNA + S-adenosyl-L-methionine = N(3)-methylpseudouridine(1915) in 23S rRNA + S-adenosyl-L-homocysteine + H(+)
- RlmJ, 23S rRNA A2030 N6-methylase RlmJ (COG2961; EC 2.1.1.266): MON37_RS06480 (WP_039410212.1, 281 aa)
  adenosine(2030) in 23S rRNA + S-adenosyl-L-methionine = N(6)-methyladenosine(2030) in 23S rRNA + S-adenosyl-L-homocysteine + H(+)
- RlmK, 23S rRNA G2069 N7-methylase RlmK or C1962 C5-methylase RlmI (COG1092; EC 2.1.1.264): MON37_RS05000 (WP_039409065.1, 314 aa)
  guanosine(2069) in 23S rRNA + S-adenosyl-L-methionine = N(2)-methylguanosine(2069) in 23S rRNA + S-adenosyl-L-homocysteine + H(+)
- RlmL, 23S rRNA G2445 N2-methylase RlmL (COG0116; EC 2.1.1.173): MON37_RS03505 (WP_039410109.1, 379 aa)
  guanosine(2445) in 23S rRNA + S-adenosyl-L-methionine = N(2)-methylguanosine(2445) in 23S rRNA + S-adenosyl-L-homocysteine + H(+)
- RlmN, 23S rRNA A2503 and tRNA A37 adenine C2-methylase RlmN (COG0820; EC 2.1.1.192): MON37_RS03590 (WP_009312955.1, 364 aa)
  (1) adenosine(2503) in 23S rRNA + 2 reduced [2Fe-2S]-[ferredoxin] + 2 S-adenosyl-L-methionine = 2-methyladenosine(2503) in 23S rRNA + 5'-deoxyadenosine + L-methionine + 2 oxidized [2Fe-2S]-[ferredoxin] + S-adenosyl-L-homocysteine. (2) adenosine(37) in tRNA + 2 reduced [2Fe-2S]-[ferredoxin] + 2 S-adenosyl-L-methionine = 2-methyladenosine(37) in tRNA + 5'-deoxyadenosine + L-methionine + 2 oxidized [2Fe-2S]-[ferredoxin] + S-adenosyl-L-homocysteine
- RlhA, 23S rRNA C2501 and tRNA U34 5'-hydroxylation protein RlhA/YrrN/YrrO (COG0826): MON37_RS05440 (WP_003780356.1, 335 aa), MON37_RS05445 (WP_039405845.1, 305 aa), MON37_RS08280 (WP_039404769.1, 450 aa)
- RluA, 23S rRNA- or tRNA-specific pseudouridine synthase RluA (COG0564; EC 5.4.99.28;EC 5.4.99.29): MON37_RS06580 (WP_039409970.1, 307 aa), MON37_RS06745 (WP_039409510.1, 374 aa), MON37_RS10280 (WP_039405609.1, 207 aa), MON37_RS10530 (WP_039408047.1, 332 aa), MON37_RS11245 (WP_039404537.1, 235 aa)
  uridine(32) in tRNA = pseudouridine(32) in tRNA; uridine(746) in 23S rRNA = pseudouridine(746) in 23S rRNA
Not found in this genome: RlmF (COG3129), RlmM (COG2933), MrnC (COG1939), YhaM (COG3481)
